# Cytoskeleton organisation > actin and tubulin folding > post-CCT Tubulin folding pathway > TFC tubulin folding cofactors > cofactor (TFC-E)

Organism: Solanum lycopersicum
Source: MapMan bin assignment (PLAZA 5.0)

Genes assigned to this bin (2):
- Solyc11g042470.1
- Solyc11g042500.3

Identifier: 20.3.3.1.5
Parent bin: Cytoskeleton organisation > actin and tubulin folding > post-CCT Tubulin folding pathway > TFC tubulin folding cofactors
